A KEGG organism pathway
Organism: Pigmentibacter sp. JX0631 (Prokaryotes > Bacteria > Bdellovibrionota > Pigmentibacter)
The steps and any description are KEGG's general ones. This genome's genes are matched to them by orthology.

Reaction sequence 1 (genes listed for only part of it)
(1) D-Glucose 1-phosphate => dTDP-glucose. dTTP + D-Glucose 1-phosphate <=> Diphosphate + dTDP-glucose (R02328, EC 2.7.7.24). Catalysed by glucose-1-phosphate thymidylyltransferase: rfbA (QEJ31_02400).
(2) dTDP-glucose => dTDP-4-oxo-6-deoxy-D-glucose. dTDP-glucose <=> dTDP-4-oxo-6-deoxy-D-glucose + H2O (R06513, EC 4.2.1.46). Catalysed by dTDP-glucose 4,6-dehydratase: rfbB (QEJ31_02385), QEJ31_04350.
(3) dTDP-4-oxo-6-deoxy-D-glucose => dTDP-4-dehydro-beta-L-rhamnose. Reaction R06514. No gene is listed for this step.
(4) dTDP-4-dehydro-beta-L-rhamnose => dTDP-L-rhamnose. Reaction R02777. No gene is listed for this step.

Compounds on the reference map, across all species
D-Glucose 1-phosphate; dTDP-4-dehydro-beta-L-rhamnose; dTDP-glucose; dTDP-6-deoxy-beta-L-talose; dTDP-L-rhamnose; dTDP-4-amino-4,6-dideoxy-D-glucose; dTDP-D-glucuronate; dTDP-3,4-dioxo-2,6-dideoxy-D-glucose; dTDP-D-fucose; dTDP-4-dimethylamino-4,6-dideoxy-5-C-methyl-D-allose; dTDP-4-oxo-5-C-methyl-L-rhamnose; dTDP-4-amino-4,6-dideoxy-5-C-methyl-D-allose; dTDP-4-oxo-6-deoxy-D-glucose; dTDP-3-oxo-6-deoxy-D-glucose; dTDP-3-oxo-4,6-dideoxy-D-glucose; dTDP-3-amino-3,4,6-trideoxy-D-glucose; dTDP-D-desosamine; dTDP-6-deoxy-D-allose; dTDP-3-methyl-4-oxo-2,6-dideoxy-L-allose; dTDP-L-mycarose; Maltol; dTDP-L-megosamine; dTDP-L-olivose; dTDP-L-oleandrose; dTDP-4-oxo-2,6-dideoxy-D-glucose; dTDP-3-amino-3,6-dideoxy-D-glucose; dTDP-4-oxo-6-deoxy-D-allose; dTDP-4-oxo-2,6-dideoxy-L-mannose; dTDP-4-oxo-2,6-dideoxy-D-allose; dTDP-D-mycaminose; dTDP-3-amino-2,3,6-trideoxy-4-keto-D-glucose; dTDP-5-dimethyl-L-lyxose; dTDP-3-oxo-2,6-dideoxy-D-glucose; dTDP-2,6-dideoxy-D-kanosamine; dTDP-D-angolosamine; dTDP-4-oxo-2,3,6-trideoxy-D-glucose; dTDP-4-amino-2,3,4,6-tetradeoxy-D-glucose; dTDP-D-forosamine; dTDP-3-methyl-4-oxo-2,6-dideoxy-D-glucose; dTDP-3-amino-3,6-dideoxy-alpha-D-galactopyranose; dTDP-3-dimethylamino-3,6-dideoxy-alpha-D-galactopyranose; dTDP-3-dehydro-6-deoxy-alpha-D-galactopyranose; dTDP-3-acetamido-3,6-dideoxy-alpha-D-galactopyranose; dTDP-alpha-D-fucofuranose; dTDP-3-O-methyl-4-oxo-2,6-dideoxy-L-mannose; dTDP-3-N,N-dimethylamino-2,3,6-trideoxy-4-keto-D-glucose; dTDP-3-N,N-dimethylamino-4-oxo-2,3,6-trideoxy-L-allose; dTDP-4-hydroxyamino-4,6-dideoxy-alpha-D-glucose; dTDP-4-deoxy-4-thio-alpha-D-digitoxose; dTDP-3-O-methyl-beta-L-rhamnose; dTDP-4-oxo-alpha-D-xylose; dTDP-4-oxo-2-deoxy-alpha-D-pentos-2-ene; dTDP-4-oxo-2-deoxy-beta-L-xylose; dTDP-4-amino-2,4-dideoxy-beta-L-xylose; dTDP-4-methylamino-2,4-dideoxy-beta-L-xylose; dTDP-4-ethylamino-3-O-methyl-2,4-dideoxy-L-threo-pentopyranose; dTDP-3-methyl-4-oxo-alpha-D-ribopyranose; dTDP-madurosamine

This pathway is Polyketide sugar unit biosynthesis - Pigmentibacter sp. JX0631.
KEGG pathway pij00523
Class: Metabolism > Metabolism of terpenoids and polyketides

Related pathways
Novobiocin biosynthesis; Amino sugar and nucleotide sugar metabolism; Streptomycin biosynthesis
